Coenzyme A biosynthesis in Glaesserella australis

Class: Cofactor biosynthesis. Proteins placed by automatic annotation (unreviewed entries).

Sub-pathway: CoA from (R)-pantothenate
Step 1 of 5: pantothenate kinase (EC 2.7.1.33). Genes: coaA (C5N92_06230, A0A328BX46)
  (R)-pantothenate + ATP = (R)-4'-phosphopantothenate + ADP + H(+) [RHEA:16373]
Step 3 of 5: phosphopantothenoylcysteine decarboxylase (EC 4.1.1.36); phosphopantothenate--cysteine ligase (CTP) (EC 6.3.2.5). Genes: coaBC (C5N92_02215, A0A328C2G7)
  N-[(R)-4-phosphopantothenoyl]-L-cysteine + H(+) = (R)-4'-phosphopantetheine + CO2 [RHEA:16793]
  (R)-4'-phosphopantothenate + L-cysteine + CTP = N-[(R)-4-phosphopantothenoyl]-L-cysteine + CMP + diphosphate + H(+) [RHEA:19397]
Step 4 of 5: pantetheine-phosphate adenylyltransferase (EC 2.7.7.3). Genes: coaD (C5N92_07225, A0A328BYG7)
  (R)-4'-phosphopantetheine + ATP + H(+) = 3'-dephospho-CoA + diphosphate [RHEA:19801]
Step 5 of 5: dephospho-CoA kinase (EC 2.7.1.24). Genes: coaE (C5N92_07990, A0A328BWU9)
  3'-dephospho-CoA + ATP = ADP + CoA + H(+) [RHEA:18245]
